Vesicle trafficking > Golgi-ER retrograde trafficking
Asparagus officinalis, MapMan bin assignment (PLAZA 5.0)

Identifier: 22.2
Parent bin: Vesicle trafficking
Child terms with annotated genes: Vesicle trafficking > Golgi-ER retrograde trafficking > Coat protein I (COPI) coatomer machinery (13); Vesicle trafficking > Golgi-ER retrograde trafficking > protein cargo receptor activities (10); Vesicle trafficking > Golgi-ER retrograde trafficking > vesicle tethering (22)

Vesicle trafficking > Golgi-ER retrograde trafficking > Coat protein I (COPI) coatomer machinery (13):
- evm.TU.AsparagusV1_01.1602.V1.1
- evm.TU.AsparagusV1_01.2026.V1.1
- evm.TU.AsparagusV1_01.921.V1.1
- evm.TU.AsparagusV1_03.1565.V1.1
- evm.TU.AsparagusV1_03.2987.V1.1
- evm.TU.AsparagusV1_03.680.V1.1
- evm.TU.AsparagusV1_04.360.V1.1
- evm.TU.AsparagusV1_05.3430.V1.1
- evm.TU.AsparagusV1_07.3158.V1.1
- evm.TU.AsparagusV1_07.3590.V1.1
- evm.TU.AsparagusV1_08.2297.V1.1
- evm.TU.AsparagusV1_08.2817.V1.1
- evm.TU.AsparagusV1_10.1817.V1.1

Vesicle trafficking > Golgi-ER retrograde trafficking > protein cargo receptor activities (10):
evm.TU.AsparagusV1_01.137.V1.1, evm.TU.AsparagusV1_01.2709.V1.1, evm.TU.AsparagusV1_01.3047.V1.1, evm.TU.AsparagusV1_01.3610.V1.1, evm.TU.AsparagusV1_02.1306.V1.1, evm.TU.AsparagusV1_03.191.V1.1, evm.TU.AsparagusV1_05.3227.V1.1, evm.TU.AsparagusV1_06.225.V1.1, evm.TU.AsparagusV1_06.643.V1.1, evm.TU.AsparagusV1_Unassigned.1106.V1.1

Vesicle trafficking > Golgi-ER retrograde trafficking > vesicle tethering (22):
evm.TU.AsparagusV1_01.1414.V1.1, evm.TU.AsparagusV1_02.2043.V1.1, evm.TU.AsparagusV1_02.2214.V1.1, evm.TU.AsparagusV1_02.2216.V1.1, evm.TU.AsparagusV1_03.1015.V1.1, evm.TU.AsparagusV1_03.1152.V1.1, evm.TU.AsparagusV1_03.72.V1.1, evm.TU.AsparagusV1_04.1157.V1.1, evm.TU.AsparagusV1_04.1425.V1.1, evm.TU.AsparagusV1_05.2122.V1.1, evm.TU.AsparagusV1_05.2508.V1.1, evm.TU.AsparagusV1_05.3198.V1.1, evm.TU.AsparagusV1_07.1645.V1.1, evm.TU.AsparagusV1_07.2870.V1.1, evm.TU.AsparagusV1_07.2871.V1.1, evm.TU.AsparagusV1_07.3809.V1.1, evm.TU.AsparagusV1_09.771.V1.1, evm.TU.AsparagusV1_09.856.V1.1, evm.TU.AsparagusV1_Unassigned.119.V1.1, evm.TU.AsparagusV1_Unassigned.120.V1.1, evm.TU.AsparagusV1_Unassigned.706.V1.1, evm.TU.AsparagusV1_Unassigned.783.V1.1
